One subsystem of EMBL GEMs Kushneria marisflavi SW32, a genome-scale metabolic model of Kushneria marisflavi SW32: 31 reactions and 20 genes.
The model file names no subsystems; reactions are grouped by the subsystem or pathway that their identifiers have in BiGG, VMH, KEGG or MetaCyc, so a group may be only a fragment of its pathway.

1. L-alanyl-gamma-glutamate epimerase, EC 5.1.1.20
   L-alanine-D-glutamate <-> L-alanine-L-glutamate  (cytosol)
   Genes: WP_086899675.1

2. L-alanyl-gamma-L-glutamate peptidase, EC 3.4.13.18
   L-alanine-L-glutamate + H2O -> L-Alanine + L-Glutamate  (cytosol)
   Genes: WP_086899881.1

3. Murein D,D-endopeptidase (murein5px4p) (periplasm)
   H2O + Two disacharide linked murein units, pentapeptide crosslinked tetrapeptide (A2pm->D-ala) (middle of chain) -> Two linked disacharide pentapeptide and tetrapeptide murein units (uncrosslinked, middle of chain)  (periplasm)
   Genes: WP_086899781.1

4. Murein D,D-endopeptidase (murein4px4px4p) (periplasm)
   H2O + Three disacharide linked murein units (tetrapeptide crosslinked tetrapeptide (A2pm->D-ala) & tetrapeptide corsslinked tetrapeptide (A2pm->D-ala)) (middle of chain) -> Three disacharide linked murein units (tetrapeptide crosslinked tetrapeptide (A2pm->D-ala), one uncrosslinked tetrapaptide) (middle of chain)  (periplasm)
   Genes: WP_086899781.1

5. Murein lytic transglycosylase (murein4px4p4p) (periplasm)
   Three disacharide linked murein units (tetrapeptide crosslinked tetrapeptide (A2pm->D-ala), one uncrosslinked tetrapaptide) (middle of chain) -> N-Acetyl-D-glucosamine(anhydrous)N-Acetylmuramyl-tetrapeptide + Two disacharide linked murein units, tetrapeptide corsslinked tetrapeptide (A2pm->D-ala) (middle of chain)  (periplasm)
   Genes: WP_086899130.1 or WP_086899482.1 or WP_086901624.1 or WP_086901625.1 or WP_086901643.1

6. N-Acetyl-D-glucosamine(anhydrous)N-Acetylmuramyl-tetrapeptide amidase (periplasm)
   N-Acetyl-D-glucosamine(anhydrous)N-Acetylmuramyl-tetrapeptide + H2O -> L-alanine-D-glutamate-meso-2,6-diaminoheptanedioate-D-alanine + N-Acetyl-D-glucosamine(anhydrous)N-Acetylmuramic acid  (periplasm)
   Genes: WP_086901203.1

7. GlcNAc-anhMurNAc transport in via proton symport (periplasm)
   N-Acetyl-D-glucosamine(anhydrous)N-Acetylmuramic acid [periplasm] + H+ [periplasm] -> N-Acetyl-D-glucosamine(anhydrous)N-Acetylmuramic acid [cytosol] + H+ [cytosol]
   Genes: WP_086899042.1

8. N-Acetyl-D-glucosamine(anhydrous)N-Acetylmuramyl beta -1,4-N-acetylglucosaminidase
   N-Acetyl-D-glucosamine(anhydrous)N-Acetylmuramic acid + H2O -> N-Acetyl-D-glucosamine + 1,6-anhydrous-N-Acetylmuramate  (cytosol)
   Genes: WP_086899114.1

9. N-acetylglucosamine kinase, EC 2.7.1.59
   N-Acetyl-D-glucosamine + ATP -> N-Acetyl-D-glucosamine 6-phosphate + ADP + H+  (cytosol)

10. 1,6-anhydrous-N-Acetylmuramate kinase
   1,6-anhydrous-N-Acetylmuramate + ATP + H2O -> N-acetylmuramate 6-phosphate + ADP + H+  (cytosol)
   Genes: WP_086900758.1

11. GlcNAc-anhMurNAc tetrapeptide transport in via proton symport (periplasm)
   N-Acetyl-D-glucosamine(anhydrous)N-Acetylmuramyl-tetrapeptide [periplasm] + H+ [periplasm] -> N-Acetyl-D-glucosamine(anhydrous)N-Acetylmuramyl-tetrapeptide [cytosol] + H+ [cytosol]
   Genes: WP_086899042.1

12. N-Acetyl-D-glucosamine(anhydrous)N-Acetylmuramyl-tetrapeptide amidase
   N-Acetyl-D-glucosamine(anhydrous)N-Acetylmuramyl-tetrapeptide + H2O -> L-alanine-D-glutamate-meso-2,6-diaminoheptanedioate-D-alanine + N-Acetyl-D-glucosamine(anhydrous)N-Acetylmuramic acid  (cytosol)
   Genes: WP_086901673.1

13. Tetrapeptide L,D-carboxypeptidase
   L-alanine-D-glutamate-meso-2,6-diaminoheptanedioate-D-alanine + H2O -> L-alanine-D-glutamate-meso-2,6-diaminoheptanedioate + D-Alanine  (cytosol)
   Genes: WP_086899621.1

14. UDP-N-acetylmuramate:L-alanyl-gamma-D-glutamyl-meso-diaminopimelate ligase
   L-alanine-D-glutamate-meso-2,6-diaminoheptanedioate + ATP + UDP-N-acetylmuramate -> ADP + H+ + Phosphate + UDP-N-acetylmuramoyl-L-alanyl-D-gamma-glutamyl-meso-2,6-diaminopimelate  (cytosol)
   Genes: WP_086899136.1

15. UDP-N-acetylmuramate:L-alanyl-gamma-D-glutamyl-meso-diaminopimelate-D-alanine ligase
   L-alanine-D-glutamate-meso-2,6-diaminoheptanedioate-D-alanine + ATP + UDP-N-acetylmuramate -> ADP + H+ + Phosphate + UDP-N-acetylmuramoyl-L-alanyl-D-gamma-glutamyl-meso-2,6-diaminopimelate-D-alanine  (cytosol)
   Genes: WP_086899136.1

16. UDP-N-acetylmuramoyl-L-alanyl-D-gamma-glutamyl-meso-2,6-diaminopimelate-D-alanine L,D-carboxypeptidase
   H2O + UDP-N-acetylmuramoyl-L-alanyl-D-gamma-glutamyl-meso-2,6-diaminopimelate-D-alanine -> D-Alanine + UDP-N-acetylmuramoyl-L-alanyl-D-gamma-glutamyl-meso-2,6-diaminopimelate  (cytosol)
   Genes: WP_086899621.1

17. N-Acetyl-D-glucosamine(anhydrous)N-Acetylmuramyl-tetrapeptide L,D-carboxypeptidase
   N-Acetyl-D-glucosamine(anhydrous)N-Acetylmuramyl-tetrapeptide + H2O -> D-Alanine + N-Acetyl-D-glucosamine(anhydrous)N-Acetylmuramyl-tripeptide  (cytosol)
   Genes: WP_086899621.1

18. N-Acetyl-D-glucosamine(anhydrous)N-Acetylmuramyl-tripeptide amidase
   N-Acetyl-D-glucosamine(anhydrous)N-Acetylmuramyl-tripeptide + H2O -> L-alanine-D-glutamate-meso-2,6-diaminoheptanedioate + N-Acetyl-D-glucosamine(anhydrous)N-Acetylmuramic acid  (cytosol)
   Genes: WP_086901673.1

19. N-Acetyl-D-glucosamine(anhydrous)N-Acetylmuramyl-tripeptide beta -1,4-N-acetylglucosaminidase
   N-Acetyl-D-glucosamine(anhydrous)N-Acetylmuramyl-tripeptide + H2O -> N-Acetyl-D-glucosamine + 1,6-anhydrous-N-Acetylmuramyl-tripeptide  (cytosol)
   Genes: WP_086899114.1

20. Anhydrous-N-Acetylmuramyl-tripeptide amidase
   1,6-anhydrous-N-Acetylmuramyl-tripeptide + H2O -> L-alanine-D-glutamate-meso-2,6-diaminoheptanedioate + 1,6-anhydrous-N-Acetylmuramate  (cytosol)
   Genes: WP_086901673.1

21. N-Acetyl-D-glucosamine(anhydrous)N-Acetylmuramyl-tetrapeptide beta -1,4-N-acetylglucosaminidase
   N-Acetyl-D-glucosamine(anhydrous)N-Acetylmuramyl-tetrapeptide + H2O -> N-Acetyl-D-glucosamine + 1,6-anhydrous-N-Acetylmuramyl-tetrapeptide  (cytosol)
   Genes: WP_086899114.1

22. Anhydrous-N-Acetylmuramyl-tetrapeptide amidase
   1,6-anhydrous-N-Acetylmuramyl-tetrapeptide + H2O -> L-alanine-D-glutamate-meso-2,6-diaminoheptanedioate-D-alanine + 1,6-anhydrous-N-Acetylmuramate  (cytosol)
   Genes: WP_086901673.1

23. Anhydrous-N-Acetylmuramyl-tetrapeptide L,D-carboxypeptidase
   1,6-anhydrous-N-Acetylmuramyl-tetrapeptide + H2O -> D-Alanine + 1,6-anhydrous-N-Acetylmuramyl-tripeptide  (cytosol)
   Genes: WP_086899621.1

24. Murein D,D-endopeptidase (murein4px4p) (periplasm)
   H2O + Two disacharide linked murein units, tetrapeptide corsslinked tetrapeptide (A2pm->D-ala) (middle of chain) -> Two linked disacharide tetrapeptide murein units (uncrosslinked, middle of chain)  (periplasm)
   Genes: WP_086899781.1

25. Murein lytic transglycosylase (murein4p4p) (periplasm)
   Two linked disacharide tetrapeptide murein units (uncrosslinked, middle of chain) -> 2 N-Acetyl-D-glucosamine(anhydrous)N-Acetylmuramyl-tetrapeptide  (periplasm)
   Genes: WP_086899130.1 or WP_086899482.1 or WP_086901624.1 or WP_086901625.1 or WP_086901643.1

26. Murein L,D-endopeptidase (murein3px3p) (periplasm)
   H2O + Two disacharide linked murein units, tripeptide crosslinked tripeptide (A2pm->A2pm) (middle of chain) -> Two linked disacharide tripeptide murein units (uncrosslinked, middle of chain)  (periplasm)
   Genes: WP_086621612.1 or WP_086899089.1 or WP_086899471.1 or WP_086901761.1 or WP_086901890.1

27. Murein lytic transglycosylase (murein3p3p) (periplasm)
   Two linked disacharide tripeptide murein units (uncrosslinked, middle of chain) -> 2 N-Acetyl-D-glucosamine(anhydrous)N-Acetylmuramyl-tripeptide  (periplasm)
   Genes: WP_086899130.1 or WP_086899482.1 or WP_086901624.1 or WP_086901625.1 or WP_086901643.1

28. N-Acetyl-D-glucosamine(anhydrous)N-Acetylmuramyl-tripeptide amidase (periplasm)
   N-Acetyl-D-glucosamine(anhydrous)N-Acetylmuramyl-tripeptide + H2O -> L-alanine-D-glutamate-meso-2,6-diaminoheptanedioate + N-Acetyl-D-glucosamine(anhydrous)N-Acetylmuramic acid  (periplasm)
   Genes: WP_086901203.1

29. GlcNAc-anhMurNAc tripeptide transport in via proton symport (periplasm)
   N-Acetyl-D-glucosamine(anhydrous)N-Acetylmuramyl-tripeptide [periplasm] + H+ [periplasm] -> N-Acetyl-D-glucosamine(anhydrous)N-Acetylmuramyl-tripeptide [cytosol] + H+ [cytosol]
   Genes: WP_086899042.1

30. Murein L,D-endopeptidase (murein5px3p) (periplasm)
   H2O + Two disacharide linked murein units, pentapeptide corsslinked tripeptide (A2pm->A2pm) (middle of chain) -> Two linked disacharide pentapeptide and tripeptide murein units (uncrosslinked, middle of chain)  (periplasm)
   Genes: WP_086621612.1 or WP_086899089.1 or WP_086899471.1 or WP_086901761.1 or WP_086901890.1

31. Murein lytic transglycosylase (murein4p3p) (periplasm)
   Two linked disacharide tetrapeptide and tripeptide murein units (uncrosslinked, middle of chain) -> N-Acetyl-D-glucosamine(anhydrous)N-Acetylmuramyl-tripeptide + N-Acetyl-D-glucosamine(anhydrous)N-Acetylmuramyl-tetrapeptide  (periplasm)
   Genes: WP_086899130.1 or WP_086899482.1 or WP_086901624.1 or WP_086901625.1 or WP_086901643.1

Subsystem: Murein Recycling